UMP biosynthesis via salvage pathway in Pseudooceanicola spongiae

Class: Pyrimidine metabolism. Proteins placed by automatic annotation (unreviewed entries).

Sub-pathway: UMP from uracil
Step 1 of 1: uracil phosphoribosyltransferase (EC 2.4.2.9). Genes: upp (F3W81_00765, A0A7L9WIG9)
  UMP + diphosphate = 5-phospho-alpha-D-ribose 1-diphosphate + uracil [RHEA:13017]
